A KEGG organism pathway
Organism: Cyanothece sp. PCC 7425 (Prokaryotes > Bacteria > Cyanobacteriota > Cyanothece)
Derived from the reference map by orthology, which does not show that the pathway is active here.

Reactions
  L-Methionine => S-Adenosyl-L-methionine. Orthophosphate + Diphosphate + S-Adenosyl-L-methionine <=> ATP + L-Methionine + H2O (R00177, EC 2.5.1.6). Catalysed by S-adenosylmethionine synthetase: Cyan7425_4132.
  cis-beta-D-Glucosyl-2-hydroxycinnamate => cis-2-Hydroxycinnamate. cis-beta-D-Glucosyl-2-hydroxycinnamate + H2O <=> cis-2-Hydroxycinnamate + D-Glucose (R04998, EC 3.2.1.21). Catalysed by beta-glucosidase: Cyan7425_0839; beta-glucosidase: Cyan7425_3061.

This pathway is Biosynthesis of various plant secondary metabolites - Cyanothece sp. PCC 7425.
KEGG pathway cyn00999
Class: Metabolism > Biosynthesis of other secondary metabolites
